One subsystem of EMBL GEMs Mycobacterium fallax DSM 44179, a genome-scale metabolic model of Mycobacterium fallax DSM 44179: 8 reactions and 14 genes.
The model file names no subsystems; reactions are grouped by the subsystem or pathway that their identifiers have in BiGG, VMH, KEGG or MetaCyc, so a group may be only a fragment of its pathway.

1. Alanyl aminopeptidase (cys-gly), EC 3.4.13.18
   Cys-Gly + H2O => L-Cysteine + Glycine  (cytosol)
   Genes: WP_085100311.1 or WP_085101222.1

2. Sulfate adenyltransferase, EC 2.7.7.4
   ATP + GTP + H2O + Sulfate => Adenosine 5'-phosphosulfate + GDP + Phosphate + Diphosphate  (cytosol)
   Genes: WP_085096354.1 or (WP_085098012.1 and WP_085098016.1)

3. Adenylyl-sulfate kinase, EC 2.7.1.25
   Adenosine 5'-phosphosulfate + ATP => ADP + H+ + 3'-Phosphoadenylyl sulfate  (cytosol)
   Genes: WP_085098012.1 and WP_085098016.1

4. Phosphoadenylyl-sulfate reductase (thioredoxin), EC 1.8.4.8
   3'-Phosphoadenylyl sulfate + Reduced thioredoxin => 2 H+ + Adenosine 3',5'-bisphosphate + Sulfite + Oxidized thioredoxin  (cytosol)
   Genes: WP_085092961.1 or WP_085098545.1 or WP_085100461.1

5. 3',5'-bisphosphate nucleotidase, EC 3.1.3.7
   H2O + Adenosine 3',5'-bisphosphate => AMP + Phosphate  (cytosol)
   Genes: WP_085098019.1 or WP_085099521.1

6. Serine O-acetyltransferase, EC 2.3.1.30
   Acetyl-CoA + L-Serine <=> O-Acetyl-L-serine + CoA  (cytosol)
   Genes: WP_085100432.1

7. Cysteine synthase, EC 2.5.1.65
   O-Acetyl-L-serine + Hydrogen sulfide => Acetate + L-Cysteine + H+  (cytosol)
   Genes: WP_085099980.1 or WP_085100436.1

8. O-acetyl-L-serine sulfhydrylase, EC 2.5.1.47
   O-Acetyl-L-serine + Thiosulfate => Acetate + S-Sulfo-L-cysteine  (cytosol)
   Genes: WP_085098173.1

Subsystem: Cysteine Metabolism